Organism: Panicum hallii
Source: MapMan bin assignment (PLAZA 5.0)

Bridging factor (1):
Pahal.7G195900

Retrotranslocase (2):
Pahal.9G007800 Pahal.3G143500

MapMan bin: Protein homeostasis > ubiquitin-proteasome system > membrane-associated protein degradation > ER-associated protein degradation (ERAD) > substrate extraction
Identifier: 19.2.4.2.2
Parent bin: Protein homeostasis > ubiquitin-proteasome system > membrane-associated protein degradation > ER-associated protein degradation (ERAD)
Child terms with annotated genes: Protein homeostasis > ubiquitin-proteasome system > membrane-associated protein degradation > ER-associated protein degradation (ERAD) > substrate extraction > substrate-to-CDC48 bridging factor (PUX1) (1); Protein homeostasis > ubiquitin-proteasome system > membrane-associated protein degradation > ER-associated protein degradation (ERAD) > substrate extraction > membrane protein retrotranslocase (DFM1) (2)
